MapMan bin: Solute transport > carrier-mediated transport > CDF superfamily > CDF family > zinc cation transporter (Zn-CDF)
Species: Ananas comosus
Database: MapMan bin assignment (PLAZA 5.0)
Identifier: 24.2.9.2.3
Parent bin: Solute transport > carrier-mediated transport > CDF superfamily > CDF family

Genes assigned to this bin (4):
Aco000987, Aco009205, LOC109709303, LOC109719207
